# Pentose and glucuronate interconversions - Corynebacterium kalinowskii
KEGG pathway ckw00040
Organism: Corynebacterium kalinowskii (Prokaryotes > Bacteria > Actinomycetota > Corynebacterium)
Projected from a reference pathway through KEGG orthologs, so not all of it need apply to this organism.
Class: Metabolism > Carbohydrate metabolism

[Reactions]
UDP-glucose <=> UDP-glucuronate. UDP-glucose + H2O + 2 NAD+ <=> UDP-glucuronate + 2 NADH + 2 H+ (R00286, EC 1.1.1.22). Catalysed by UDPglucose 6-dehydrogenase: ywqF (CKALI_01315).
D-Glucose 1-phosphate => UDP-glucose. UTP + D-Glucose 1-phosphate <=> Diphosphate + UDP-glucose (R00289, EC 2.7.7.9). Catalysed by UTP--glucose-1-phosphate uridylyltransferase: gtaB (CKALI_08335).
D-Ribulose 5-phosphate <=> D-Xylulose 5-phosphate (R01529, EC 5.1.3.1). Catalysed by ribulose-phosphate 3-epimerase: rpe (CKALI_06105).
